Selenocysteinyl-tRNA(Sec) biosynthesis in Rhizobium chutanense

Class: Aminoacyl-tRNA biosynthesis. Proteins placed by automatic annotation (unreviewed entries).

Sub-pathway: L-seryl-tRNA(Sec) from L-serine and tRNA(Sec)
Step 1 of 1: serine--tRNA ligase (EC 6.1.1.11). Genes: serS (CO666_20785, A0A2A6J952)
  tRNA(Ser) + L-serine + ATP = L-seryl-tRNA(Ser) + AMP + diphosphate + H(+) [RHEA:12292]
  tRNA(Sec) + L-serine + ATP = L-seryl-tRNA(Sec) + AMP + diphosphate + H(+) [RHEA:42580]
